Organism: Paracoccidioides lutzii. Proteins placed by automatic annotation (unreviewed entries).

Sub-pathway: CTP from cytidine
Step 1 of 3: uridine/cytidine kinase (EC 2.7.1.48). Genes: PAAG_02271 (C1GVJ4)
  uridine + ATP = UMP + ADP + H(+) [RHEA:16825]
  cytidine + ATP = CMP + ADP + H(+) [RHEA:24674]

Pathway: CTP biosynthesis via salvage pathway (pyrimidine metabolism) in Paracoccidioides lutzii.
